Heme O biosynthesis in Acetobacter vaccinii

Class: Porphyrin-containing compound metabolism. Proteins placed by automatic annotation (unreviewed entries).

Sub-pathway: heme O from protoheme
Step 1 of 1: heme o synthase (EC 2.5.1.141). Genes: ctaB (FLP30_10195, A0A5C1YNZ2)
  heme b + (2E,6E)-farnesyl diphosphate + H2O = Fe(II)-heme o + diphosphate [RHEA:28070]
